FMN biosynthesis in Mycobacterium seoulense

Class: Cofactor biosynthesis. Proteins placed by automatic annotation (unreviewed entries).

Sub-pathway: FMN from riboflavin (ATP route)
Step 1 of 1: riboflavin kinase (EC 2.7.1.26); FAD synthase (EC 2.7.7.2). Genes: ribF (MSEO_05520, A0A7I7NTY2)
  riboflavin + ATP = FMN + ADP + H(+) [RHEA:14357]
  FMN + ATP + H(+) = FAD + diphosphate [RHEA:17237]
